Peptidoglycan recycling in Tepidicaulis marinus

Class: Cell wall biogenesis. Proteins placed by automatic annotation (unreviewed entries).

Member: anhydro-N-acetylmuramic acid kinase (EC 2.7.1.170). Genes: anmK (M2A_1115, A0A081B998)
  1,6-anhydro-N-acetyl-beta-muramate + ATP + H2O = N-acetyl-D-muramate 6-phosphate + ADP + H(+) [RHEA:24952]
